Fatty acid biosynthesis in Acinetobacter courvalinii

Class: Lipid metabolism. Proteins placed by automatic annotation (unreviewed entries).

Member: enoyl-[acyl-carrier-protein] reductase (NADH) (EC 1.3.1.9). Genes: F888_01062 (N9RLR9)
  a 2,3-saturated acyl-[ACP] + NAD(+) = a (2E)-enoyl-[ACP] + NADH + H(+) [RHEA:10240]
Member: 3-oxoacyl-[acyl-carrier-protein] reductase (EC 1.1.1.100). Genes: F888_01352 (N9RBT7)
  a (3R)-hydroxyacyl-[ACP] + NADP(+) = a 3-oxoacyl-[ACP] + NADPH + H(+) [RHEA:17397]
Member: beta-ketoacyl-[acyl-carrier-protein] synthase I (EC 2.3.1.41). Genes: F888_01393 (N9PYI7)
  a fatty acyl-[ACP] + malonyl-[ACP] + H(+) = a 3-oxoacyl-[ACP] + holo-[ACP] + CO2 [RHEA:22836]
  (3Z)-decenoyl-[ACP] + malonyl-[ACP] + H(+) = 3-oxo-(5Z)-dodecenoyl-[ACP] + holo-[ACP] + CO2 [RHEA:54940]
Other members. Genes: F888_02059 (N9PWJ4), acpP (F888_01353, N9RKZ3)
